Organism: Rhodotorula diobovata. Proteins placed by automatic annotation (unreviewed entries).

Sub-pathway: chorismate from D-erythrose 4-phosphate and phosphoenolpyruvate
Step 1 of 7: 3-deoxy-7-phosphoheptulonate synthase (EC 2.5.1.54). Genes: DMC30DRAFT_73575 (A0A5C5FMM4)
  D-erythrose 4-phosphate + phosphoenolpyruvate + H2O = 7-phospho-2-dehydro-3-deoxy-D-arabino-heptonate + phosphate [RHEA:14717]
Step 5 of 7: shikimate kinase (EC 2.7.1.71). Genes: DMC30DRAFT_433369 (A0A5C5G1L9)
  shikimate + ATP = 3-phosphoshikimate + ADP + H(+) [RHEA:13121]
Step 6 of 7: 3-phosphoshikimate 1-carboxyvinyltransferase (EC 2.5.1.19); 3-dehydroquinate synthase (EC 4.2.3.4); 3-dehydroquinate dehydratase (EC 4.2.1.10); shikimate dehydrogenase (NADP(+)) (EC 1.1.1.25); shikimate kinase (EC 2.7.1.71). Genes: DMC30DRAFT_412161 (A0A5C5FS52)
  3-phosphoshikimate + phosphoenolpyruvate = 5-O-(1-carboxyvinyl)-3-phosphoshikimate + phosphate [RHEA:21256]
  7-phospho-2-dehydro-3-deoxy-D-arabino-heptonate = 3-dehydroquinate + phosphate [RHEA:21968]
  3-dehydroquinate = 3-dehydroshikimate + H2O [RHEA:21096]
  shikimate + NADP(+) = 3-dehydroshikimate + NADPH + H(+) [RHEA:17737]
  shikimate + ATP = 3-phosphoshikimate + ADP + H(+) [RHEA:13121]
Step 7 of 7: chorismate synthase (EC 4.2.3.5). Genes: DMC30DRAFT_393313 (A0A5C5FZ30)
  5-O-(1-carboxyvinyl)-3-phosphoshikimate = chorismate + phosphate [RHEA:21020]

Pathway: chorismate biosynthesis (metabolic intermediate biosynthesis) in Rhodotorula diobovata.
